A KEGG organism pathway
Organism: Xiashengella succiniciproducens (Prokaryotes > Bacteria > Bacteroidota > Xiashengella)
The steps and any description are KEGG's general ones. This genome's genes are matched to them by orthology.

Genes
mutS (M9189_11295): DNA mismatch repair protein MutS [K03555]
M9189_03755: endonuclease MutS2 [K07456]
mutL (M9189_01130): DNA mismatch repair endonuclease MutL [K03572]
M9189_02320: UvrD-helicase domain-containing protein [K03657; EC 5.6.2.4]
xseA (M9189_03845): exodeoxyribonuclease VII large subunit [K03601; EC 3.1.11.6]
xseB (M9189_03855): exodeoxyribonuclease VII small subunit [K03602; EC 3.1.11.6]
recJ (M9189_01075): single-stranded-DNA-specific exonuclease RecJ [K07462; EC 3.1.-.-]
M9189_02135: single-stranded DNA-binding protein [K03111]
ssb (M9189_04395): single-stranded DNA-binding protein [K03111]
dnaE (M9189_00820): DNA polymerase III subunit alpha [K02337; EC 2.7.7.7]
dnaE (M9189_11985): DNA polymerase III subunit alpha [K02337; EC 2.7.7.7]
dnaN (M9189_10290): DNA polymerase III subunit beta [K02338; EC 2.7.7.7]
M9189_07175: DNA polymerase III subunit gamma/tau [K02343; EC 2.7.7.7]
holA (M9189_09350): DNA polymerase III subunit delta [K02340; EC 2.7.7.7]
M9189_12175: DNA polymerase III subunit [K02341; EC 2.7.7.7]
M9189_07785: 3'-5' exonuclease [K02342; EC 2.7.7.7]
M9189_08555: 3'-5' exonuclease [K02342; EC 2.7.7.7]
ligA (M9189_07030): NAD-dependent DNA ligase LigA [K01972; EC 6.5.1.2]

Name of this pathway: Mismatch repair - Xiashengella succiniciproducens
KEGG pathway alkq03430
Class: Genetic Information Processing > Replication and repair

DNA mismatch repair (MMR) is a highly conserved biological pathway that plays a key role in maintaining genomic stability. MMR corrects DNA mismatches generated during DNA replication, thereby preventing mutations from becoming permanent in dividing cells. MMR also suppresses homologous recombination and was recently shown to play a role in DNA damage signaling. Defects in MMR are associated with genome-wide instability, predisposition to certain types of cancer including HNPCC, resistance to certain chemotherapeutic agents, and abnormalities in meiosis and sterility in mammalian systems. The Escherichia coli MMR pathway has been extensively studied and is well characterized. In E. coli, the mismatch-activated MutS-MutL-ATP complex licenses MutH to incise the nearest unmethylated GATC sequence. UvrD and an exonuclease generate a gap. This gap is filled by pol III and DNA ligase. The GATC sites are then methylated by Dam. Several human MMR proteins have been identified based on their homology to E. coli MMR proteins. These include human homologs of MutS and MutL. Although E. coli MutS and MutL proteins are homodimers, human MutS and MutL homologs are heterodimers. The role of hemimethylated dGATC sites as a signal for strand discrimination is not conserved from E. coli to human. Human MMR is presumed to be nick-directed in vivo, and is thought to discriminate daughter and template strands using a strand-specific nick.
